EMBL GEMs Pseudoalteromonas shioyasakiensis JCM 18891: Alanine and Aspartate Metabolism
Organism: Pseudoalteromonas shioyasakiensis JCM 18891
8 reactions and 11 genes.
The model file names no subsystems; reactions are grouped by the subsystem or pathway that their identifiers have in BiGG, VMH, KEGG or MetaCyc, so a group may be only a fragment of its pathway.

1. Alanine racemase, EC 5.1.1.1
   L-Alanine <-> D-Alanine  (cytosol)
   Genes: alr [WP_062565961_1]

2. L-alanine transaminase, EC 2.6.1.2
   2-Oxoglutarate + L-Alanine <-> L-Glutamate + Pyruvate  (cytosol)
   Genes: PASHI_RS15600 [WP_054563711_1] or PASHI_RS07610 [WP_062565152_1]

3. Aspartate transaminase, EC 2.6.1.1
   2-Oxoglutarate + L-Aspartate <-> L-Glutamate + Oxaloacetate  (cytosol)
   Genes: PASHI_RS20095 [WP_054553227_1] or phnW [WP_062565239_1] or PASHI_RS15755 [WP_062566290_1]

4. Aspartate semialdehyde dehydrogenase  irreversible, EC 1.2.1.11
   4-Phospho-L-aspartate + H+ + NADPH -> L-Aspartate 4-semialdehyde + NADP+ + Phosphate  (cytosol)
   Genes: asd [WP_062565599_1]

5. L-asparaginase, EC 3.5.1.38
   L-Asparagine + H2O -> L-Aspartate + Ammonium  (periplasm)
   Genes: ansA [WP_054561413_1]

6. L-asparaginase, EC 3.5.1.38
   L-Asparagine + H2O -> L-Aspartate + Ammonium  (cytosol)
   Genes: ansA [WP_054561413_1] or PASHI_RS21200 [WP_062566952_1]

7. Asparagine synthase (glutamine-hydrolysing), EC 6.3.5.4
   L-Aspartate + ATP + L-Glutamine + H2O -> AMP + L-Asparagine + L-Glutamate + H+ + Diphosphate  (cytosol)
   Genes: asnB [WP_062564442_1]

8. Asparagine synthetase, EC 6.3.1.1
   L-Aspartate + ATP + Ammonium -> AMP + L-Asparagine + H+ + Diphosphate  (cytosol)
   Genes: asnA [WP_054563419_1]

Genes: alr, PASHI_RS15600, PASHI_RS07610, asd, ansA, PASHI_RS21200, asnB, asnA, PASHI_RS20095, phnW, PASHI_RS15755